Murein Biosynthesis in Chlamydia gallinacea 08 1274 3
Subsystem of EMBL GEMs Chlamydia gallinacea 08 1274 3, a genome-scale metabolic model of Chlamydia gallinacea 08 1274 3. It holds 3 reactions and 1 gene.
The model file names no subsystems; reactions are grouped by the subsystem or pathway that their identifiers have in BiGG, VMH, KEGG or MetaCyc, so a group may be only a fragment of its pathway.

1. Murein D,D-carboxypeptidase (murein5p3p) (periplasm), EC 3.4.16.4
   H2O + Two linked disacharide pentapeptide and tripeptide murein units (uncrosslinked, middle of chain) → D-Alanine + Two linked disacharide tetrapeptide and tripeptide murein units (uncrosslinked, middle of chain)  (periplasm)
   Genes: WP_021828841.1

2. Murein polymerizing transglycosylase
   2 Undecaprenyl-diphospho-N-acetylmuramoyl-(N-acetylglucosamine)-L-ala-D-glu-meso-2,6-diaminopimeloyl-D-ala-D-ala [cytosol] → 2 H+ [cytosol] + 2 Undecaprenyl diphosphate [cytosol] + Two linked disacharide pentapeptide murein units (uncrosslinked, middle of chain) [periplasm]

3. Murein crosslinking transpeptidase 1B:(A2pm->A2pm) (periplasm)
   Two linked disacharide pentapeptide murein units (uncrosslinked, middle of chain) → D-Alanyl-D-alanine + Two disacharide linked murein units, pentapeptide corsslinked tripeptide (A2pm->A2pm) (middle of chain)  (periplasm)